54006.4 (emmamglass/ProbioticsAndWomensHealth): Pantothenate and CoA biosynthesis
Organism: Aedoeadaptatus ivorii
9 reactions and 6 genes.
The model file names no subsystems; reactions are grouped by the subsystem or pathway that their identifiers have in BiGG, VMH, KEGG or MetaCyc, so a group may be only a fragment of its pathway.
Identifiers like fva:FV113G1_29670 are KEGG genes, often of other species, which seem to stand in for this genome's matching genes.

reaction | equation | compartment | EC | gene rule | PMID
CoA:apo-[acyl-carrier-protein] pantetheinephosphotransferase | apo-ACP + CoA <-> Adenosine 3-5-bisphosphate + ACP | cytosol | 2.7.8.-, 2.7.8.7 | fva:FV113G1_29670 | -
ATP:pantothenate 4'-phosphotransferase | Pantetheine + ATP <-> Phosphopantetheine + ADP + H+ | cytosol | 2.7.1.33, 2.7.1.34 | piv:NCTC13079_01332 | -
Pantetheine-Phosphate Adenylyltransferase | Phosphopantetheine + ATP -> Dephospho-CoA + PPi | cytosol | 2.7.7.3 | piv:NCTC13079_00783 | -
Dephospho-Coa Kinase | ATP + Dephospho-CoA -> ADP + CoA + H+ | cytosol | 2.7.1.24 | piv:NCTC13079_00632 | -
ATP:pantothenate 4'-phosphotransferase | ATP + PAN <-> 4-phosphopantothenate + ADP + H+ | cytosol | 2.7.1.33 | piv:NCTC13079_01332 | -
(R)-4'-Phosphopantothenate:L-Cysteine Ligase | 4-phosphopantothenate + CTP + L-Cysteine -> PPi + CMP + 2 H+ + (R)-4'-Phosphopantothenoyl-L-cysteine | cytosol | 6.3.2.5 | piv:NCTC13079_00766 | -
ATP:pantothenate 4'-phosphotransferase | N-Pantothenoylcysteine + ATP <-> (R)-4'-Phosphopantothenoyl-L-cysteine + ADP + H+ | cytosol | 2.7.1.33 | piv:NCTC13079_01332 | -
N-[(R)-4'-Phosphopantothenoyl]-L-cysteine carboxy-lyase | (R)-4'-Phosphopantothenoyl-L-cysteine + H+ -> CO2 + Phosphopantetheine | cytosol | 4.1.1.36 | piv:NCTC13079_00766 | -
3-CH3-2-OXOBUTANOATE-OH-CH3-XFER-RXN | 3-Methyl-2-oxobutanoate + H2O + 5-10-Methylenetetrahydrofolate <-> 2-Dehydropantoate + Tetrahydrofolate | cytosol | 2.1.2.11 | piv:NCTC13079_00295 | -

Genes: fva:FV113G1_29670, piv:NCTC13079_00783, piv:NCTC13079_01332, piv:NCTC13079_00632, piv:NCTC13079_00295, piv:NCTC13079_00766